One subsystem of Merdicola_faecigallinarum_corn_gapFilled_adapted (ParkinsonLab/Chicken_microbiome), a genome-scale metabolic model of Candidatus Merdicola faecigallinarum: 11 reactions and 4 genes.

1. 2-phospho-D-glycerate hydro-lyase (phosphoenolpyruvate-forming), EC 4.2.1.11
   2-Phospho-D-glycerate <=> H2O + Phosphoenolpyruvate  (cytosol)
   Genes: k141_155_90_1307 or k141_246_41252_40011
   KEGG R00658; MetaNetX MNXR97932

2. ATP:pyruvate 2-O-phosphotransferase, EC 2.7.1.40
   H+ + ADP + Phosphoenolpyruvate => ATP + Pyruvate  (cytosol)
   Genes: k141_221_10978_9611
   KEGG R00200; MetaNetX MNXR103371

3. GTP:pyruvate 2-O-phosphotransferase, EC 2.7.1.40
   H+ + Phosphoenolpyruvate + GDP => Pyruvate + GTP  (cytosol)
   Genes: k141_221_10978_9611
   KEGG R00430; MetaNetX MNXR100460

4. CTP:pyruvate 2-O-phosphotransferase, EC 2.7.1.40
   H+ + Phosphoenolpyruvate + CDP => Pyruvate + CTP  (cytosol)
   Genes: k141_221_10978_9611
   KEGG R00572; MetaNetX MNXR103373

5. UTP:pyruvate 2-O-phosphotransferase, EC 2.7.1.40
   H+ + UDP + Phosphoenolpyruvate => Pyruvate + UTP  (cytosol)
   Genes: k141_221_10978_9611
   KEGG R00659; MetaNetX MNXR103372

6. ITP:pyruvate 2-O-phosphotransferase, EC 2.7.1.40
   H+ + Phosphoenolpyruvate + IDP => Pyruvate + ITP  (cytosol)
   Genes: k141_221_10978_9611
   KEGG R00724; MetaNetX MNXR103374

7. dATP:pyruvate 2-O-phosphotransferase, EC 2.7.1.40
   H+ + Phosphoenolpyruvate + dADP => Pyruvate + dATP  (cytosol)
   Genes: k141_221_10978_9611
   KEGG R01138; MetaNetX MNXR97145

8. dGTP:pyruvate 2-O-phosphotransferase, EC 2.7.1.40
   H+ + Phosphoenolpyruvate + dGDP => Pyruvate + dGTP  (cytosol)
   Genes: k141_221_10978_9611
   KEGG R01858; MetaNetX MNXR95613

9. NTP:pyruvate O2-phosphotransferase, EC 2.7.1.40
   H+ + Phosphoenolpyruvate + NDP => Pyruvate + NTP  (cytosol)
   Genes: k141_221_10978_9611
   KEGG R02320; MetaNetX MNXR107441

10. 2-Phospho-D-glycerate 2,3-phosphomutase, EC 5.4.2.12
   2-Phospho-D-glycerate <=> 3-Phosphoglycerate  (cytosol)
   Genes: k141_59_2023_3543
   KEGG R01518; MetaNetX MNXR102547

11. 3-Phospho-D-erythronate hydro-lyase, EC 4.2.1.11
   3-Phospho-D-erythronate <=> H2O + Phosphoenol-4-deoxy-3-tetrulosonate  (cytosol)
   Genes: k141_155_90_1307 or k141_246_41252_40011
   KEGG R04206; MetaNetX MNXR108733

Subsystem: Entner-Doudoroff pathway III (semi-phosphorylative)